A KEGG organism pathway
Organism: Larus michahellis (yellow-legged gull) (Eukaryotes > Animals > Birds > other Neoaves)
Derived from the reference map by orthology, which does not show that the pathway is active here.
Only part of this genome's gene assignments is listed here.

[Reactions]
1D-myo-Inositol 3-phosphate => myo-Inositol. 1D-myo-Inositol 3-phosphate + H2O <=> myo-Inositol + Orthophosphate (R01187, EC 3.1.3.25). Catalysed by myo-inositol-1(or 4)-monophosphatase: IMPA2 (141739418), IMPA1 (141739645).
1-Phosphatidyl-D-myo-inositol => 1,2-Diacyl-sn-glycerol + Inositol 1-phosphate. 1-Phosphatidyl-D-myo-inositol + H2O <=> Inositol 1-phosphate + 1,2-Diacyl-sn-glycerol (R03332, EC 3.1.4.11). Catalysed by phosphatidylinositol phospholipase C, gamma-1: 141739865, PLCG1 (141750526); phosphatidylinositol phospholipase C, delta: PLCD3 (141732513), PLCD1 (141738586), PLCD4 (141746099); phosphatidylinositol phospholipase C, beta: PLCB4 (141740206), PLCB1 (141740207), PLCB2 (141742982); phosphatidylinositol phospholipase C, gamma-2: PLCG2 (141741786); phosphatidylinositol phospholipase C, epsilon: PLCE1 (141744413); phosphatidylinositol phospholipase C, zeta: PLCZ1 (141737783).
Inositol 1-phosphate => myo-Inositol. Inositol 1-phosphate + H2O <=> myo-Inositol + Orthophosphate (R01185, EC 3.1.3.25). Catalysed by myo-inositol-1(or 4)-monophosphatase: IMPA2, IMPA1.
1,2-Diacyl-sn-glycerol => Phosphatidate. ATP + 1,2-Diacyl-sn-glycerol <=> ADP + Phosphatidate (R02240, EC 2.7.1.107). Catalysed by diacylglycerol kinase (ATP): DGKH (141733834), DGKA (141734050), DGKQ (141736003), DGKB (141738804), DGKI (141741730), DGKZ (141742375), 141744719, DGKD (141745435), 141748918, DGKE (141751151).
1-Phosphatidyl-D-myo-inositol => 1-Phosphatidyl-1D-myo-inositol 4-phosphate. ATP + 1-Phosphatidyl-D-myo-inositol <=> ADP + 1-Phosphatidyl-1D-myo-inositol 4-phosphate (R03361, EC 2.7.1.67). Catalysed by phosphatidylinositol 4-kinase A: PI4KA (141750783); phosphatidylinositol 4-kinase type 2: PI4K2B (141743484), PI4K2A (141744615); phosphatidylinositol 4-kinase B: PI4KB (141734613).
1-Phosphatidyl-1D-myo-inositol 4-phosphate => 1-Phosphatidyl-D-myo-inositol 4,5-bisphosphate. ATP + 1-Phosphatidyl-1D-myo-inositol 4-phosphate <=> ADP + 1-Phosphatidyl-D-myo-inositol 4,5-bisphosphate (R03469, EC 2.7.1.68). Catalysed by 1-phosphatidylinositol-4-phosphate 5-kinase: PIP5K1C (141734381), PIP5K1B (141736375).
1-Phosphatidyl-D-myo-inositol 4,5-bisphosphate => D-myo-Inositol 1,4,5-trisphosphate + 1,2-Diacyl-sn-glycerol. 1-Phosphatidyl-D-myo-inositol 4,5-bisphosphate + H2O <=> D-myo-Inositol 1,4,5-trisphosphate + 1,2-Diacyl-sn-glycerol (R03435, EC 3.1.4.11). Catalysed by phosphatidylinositol phospholipase C, gamma-1: 141739865, PLCG1; phosphatidylinositol phospholipase C, delta: PLCD3, PLCD1, PLCD4; phosphatidylinositol phospholipase C, beta: PLCB4, PLCB1, PLCB2; phosphatidylinositol phospholipase C, gamma-2: PLCG2; phosphatidylinositol phospholipase C, epsilon: PLCE1; phosphatidylinositol phospholipase C, zeta: PLCZ1.
1D-myo-Inositol 1,4-bisphosphate => myo-Inositol 4-phosphate. 1D-myo-Inositol 1,3,4-trisphosphate + H2O <=> D-myo-Inositol 3,4-bisphosphate + Orthophosphate (R03427, EC 3.1.3.57). Catalysed by inositol polyphosphate 1-phosphatase: INPP1 (141733981).
myo-Inositol 4-phosphate => myo-Inositol. myo-Inositol 4-phosphate + H2O <=> myo-Inositol + Orthophosphate (R01186, EC 3.1.3.25). Catalysed by myo-inositol-1(or 4)-monophosphatase: IMPA2, IMPA1.
D-myo-Inositol 1,4,5-trisphosphate => 1D-myo-Inositol 1,3,4,5-tetrakisphosphate. ATP + D-myo-Inositol 1,4,5-trisphosphate <=> ADP + 1D-myo-Inositol 1,3,4,5-tetrakisphosphate (R03433, EC 2.7.1.127). Catalysed by 1D-myo-inositol-triphosphate 3-kinase: ITPKB (141740372), ITPKA (141742403).
1D-myo-Inositol 1,3,4-trisphosphate => D-myo-Inositol 3,4-bisphosphate. 1D-myo-Inositol 1,4-bisphosphate + H2O <=> myo-Inositol 4-phosphate + Orthophosphate (R03393, EC 3.1.3.57). Catalysed by inositol polyphosphate 1-phosphatase: INPP1.
1D-myo-Inositol 1,3,4-trisphosphate => 1D-myo-Inositol 1,3,4,6-tetrakisphosphate. ATP + 1D-myo-Inositol 1,3,4-trisphosphate <=> ADP + 1D-myo-Inositol 1,3,4,6-tetrakisphosphate (R03429, EC 2.7.1.159). Catalysed by inositol-1,3,4-trisphosphate 5/6-kinase / inositol-tetrakisphosphate 1-kinase: ITPK1 (141742276).
1D-myo-Inositol 1,3,4,6-tetrakisphosphate => 1D-myo-Inositol 1,3,4,5,6-pentakisphosphate. ATP + 1D-myo-Inositol 1,3,4,6-tetrakisphosphate <=> ADP + 1D-myo-Inositol 1,3,4,5,6-pentakisphosphate (R03478, EC 2.7.1.140). Catalysed by inositol-polyphosphate multikinase: IPMK (141745094).
1D-myo-Inositol 1,3,4,5,6-pentakisphosphate => Phytic acid. Phytic acid + ADP <=> 1D-myo-Inositol 1,3,4,5,6-pentakisphosphate + ATP (R05202, EC 2.7.1.158). Catalysed by inositol-pentakisphosphate 2-kinase: IPPK (141749573).
Phytic acid => 1-Diphosinositol pentakisphosphate. ATP + Phytic acid <=> ADP + 1-Diphosinositol pentakisphosphate (R05799, EC 2.7.4.24). Catalysed by inositol-hexakisphosphate/diphosphoinositol-pentakisphosphate 1-kinase: PPIP5K2 (141735934), PPIP5K1 (141748457).
1-Diphosinositol pentakisphosphate => 1D-myo-Inositol 1,5-bis(diphosphate) 2,3,4,6-tetrakisphosphate. ATP + 1-Diphosinositol pentakisphosphate <=> ADP + 1D-myo-Inositol 1,5-bis(diphosphate) 2,3,4,6-tetrakisphosphate (R10548, EC 2.7.4.21). Catalysed by inositol-hexakisphosphate 5-kinase: IP6K3 (141733761), IP6K2 (141749364), IP6K1 (141749394).
Phytic acid => 5-PP-InsP5. ATP + Phytic acid <=> ADP + 5-PP-InsP5 (R09087, EC 2.7.4.21). Catalysed by inositol-hexakisphosphate 5-kinase: IP6K3, IP6K2, IP6K1.
5-PP-InsP5 => 1D-myo-Inositol 1,5-bis(diphosphate) 2,3,4,6-tetrakisphosphate. ATP + 5-PP-InsP5 <=> ADP + 1D-myo-Inositol 1,5-bis(diphosphate) 2,3,4,6-tetrakisphosphate (R08964, EC 2.7.4.24). Catalysed by inositol-hexakisphosphate/diphosphoinositol-pentakisphosphate 1-kinase: PPIP5K2, PPIP5K1.
1D-myo-Inositol 1,3,4-trisphosphate => D-myo-Inositol 1,3-bisphosphate. 1D-myo-Inositol 1,3,4-trisphosphate + H2O <=> D-myo-Inositol 1,3-bisphosphate + Orthophosphate (R10950, EC 3.1.3.66). Catalysed by inositol polyphosphate-4-phosphatase: INPP4B (141743870), INPP4A (141751511).
D-myo-Inositol 1,3-bisphosphate => Inositol 1-phosphate. D-myo-Inositol 1,3-bisphosphate + H2O <=> Inositol 1-phosphate + Orthophosphate (R03330, EC 3.1.3.64). Catalysed by myotubularin: MTM1 (141748498).
1D-myo-Inositol 1,3,4,5-tetrakisphosphate => 1D-myo-Inositol 1,3,4,5,6-pentakisphosphate. ATP + 1D-myo-Inositol 1,3,4,5-tetrakisphosphate <=> ADP + 1D-myo-Inositol 1,3,4,5,6-pentakisphosphate (R10953, EC 2.7.1.151). Catalysed by inositol-polyphosphate multikinase: IPMK.
D-myo-Inositol 1,4,5-trisphosphate => 1D-myo-Inositol 1,4,5,6-tetrakisphosphate. ATP + D-myo-Inositol 1,4,5-trisphosphate <=> ADP + 1D-myo-Inositol 1,4,5,6-tetrakisphosphate (R05800, EC 2.7.1.151). Catalysed by inositol-polyphosphate multikinase: IPMK.
1D-myo-Inositol 1,4,5,6-tetrakisphosphate => 1D-myo-Inositol 1,3,4,5,6-pentakisphosphate. ATP + 1D-myo-Inositol 1,4,5,6-tetrakisphosphate <=> ADP + 1D-myo-Inositol 1,3,4,5,6-pentakisphosphate (R05801, EC 2.7.1.151). Catalysed by inositol-polyphosphate multikinase: IPMK.
1-Phosphatidyl-D-myo-inositol 4,5-bisphosphate => 1-Phosphatidyl-1D-myo-inositol 4-phosphate. 1-Phosphatidyl-D-myo-inositol 4,5-bisphosphate + H2O <=> 1-Phosphatidyl-1D-myo-inositol 4-phosphate + Orthophosphate (R04404, EC 3.1.3.36). Catalysed by inositol polyphosphate 5-phosphatase INPP5B/F: INPP5B (141733045), OCRL (141748376); inositol polyphosphate 5-phosphatase INPP5E: INPP5E (141751701); synaptojanin: SYNJ2 (141740935), SYNJ1 (141748574).
1-Phosphatidyl-1D-myo-inositol 4-phosphate => 1-Phosphatidyl-1D-myo-inositol 3,4-bisphosphate. ATP + 1-Phosphatidyl-1D-myo-inositol 4-phosphate <=> ADP + 1-Phosphatidyl-1D-myo-inositol 3,4-bisphosphate (R05795, EC 2.7.1.154). Catalysed by phosphatidylinositol-4-phosphate 3-kinase: PIK3C2B (141733636), PIK3C2G (141742690), PIK3C2A (141742753); phosphoinositide-3-kinase regulatory subunit alpha/beta/delta: PIK3R2 (141734196), PIK3R1 (141735762), PIK3R3 (141747995).
1-Phosphatidyl-1D-myo-inositol 3,4-bisphosphate => 1-Phosphatidyl-1D-myo-inositol 3-phosphate. D-myo-Inositol 3,4-bisphosphate + H2O <=> 1D-myo-Inositol 3-phosphate + Orthophosphate (R04372, EC 3.1.3.66). Catalysed by inositol polyphosphate-4-phosphatase: INPP4B, INPP4A.
1-Phosphatidyl-1D-myo-inositol 3-phosphate => 1-Phosphatidyl-D-myo-inositol. 1-Phosphatidyl-1D-myo-inositol 3-phosphate + H2O <=> 1-Phosphatidyl-D-myo-inositol + Orthophosphate (R03363, EC 3.1.3.64, 3.1.3.67). Catalysed by myotubularin: MTM1; phosphatidylinositol-3,4,5-trisphosphate 3-phosphatase and dual-specificity protein phosphatase PTEN: PTEN (141744308).
1-Phosphatidyl-D-myo-inositol => 1-Phosphatidyl-1D-myo-inositol 3-phosphate. ATP + 1-Phosphatidyl-D-myo-inositol <=> ADP + 1-Phosphatidyl-1D-myo-inositol 3-phosphate (R03362, EC 2.7.1.137, 2.7.1.154). Catalysed by phosphatidylinositol 3-kinase: PIK3C3 (141735866); phosphatidylinositol-4-phosphate 3-kinase: PIK3C2B, PIK3C2G, PIK3C2A; phosphoinositide-3-kinase regulatory subunit alpha/beta/delta: PIK3R2, PIK3R1, PIK3R3.
1-Phosphatidyl-1D-myo-inositol 3-phosphate => 1-Phosphatidyl-1D-myo-inositol 3,5-bisphosphate. ATP + 1-Phosphatidyl-1D-myo-inositol 3-phosphate <=> ADP + 1-Phosphatidyl-1D-myo-inositol 3,5-bisphosphate (R05802, EC 2.7.1.150). Catalysed by 1-phosphatidylinositol-3-phosphate 5-kinase: PIKFYVE (141746142).
1-Phosphatidyl-1D-myo-inositol 3,5-bisphosphate => 1-Phosphatidyl-1D-myo-inositol 5-phosphate. 1-Phosphatidyl-1D-myo-inositol 3,5-bisphosphate + H2O <=> 1-Phosphatidyl-1D-myo-inositol 5-phosphate + Orthophosphate (R10928, EC 3.1.3.95). Catalysed by myotubularin: MTM1; myotubularin-related protein 1/2: MTMR2 (141736605), MTMR1 (141748497); myotubularin-related protein 3/4: MTMR4 (141746090), MTMR3 (141750610); myotubularin-related protein 6/7/8: MTMR6 (141735803), MTMR7 (141743599), MTMR8 (141748413); myotubularin-related protein 14: MTMR14 (141749427).
1-Phosphatidyl-1D-myo-inositol 5-phosphate => 1-Phosphatidyl-D-myo-inositol 4,5-bisphosphate. ATP + 1-Phosphatidyl-1D-myo-inositol 5-phosphate <=> ADP + 1-Phosphatidyl-D-myo-inositol 4,5-bisphosphate (R05803, EC 2.7.1.149). Catalysed by 1-phosphatidylinositol-5-phosphate 4-kinase: PIP4K2B (141732661), PIP4K2C (141733997), PIP4K2A (141738699).
1-Phosphatidyl-D-myo-inositol 4,5-bisphosphate => Phosphatidylinositol-3,4,5-trisphosphate. ATP + 1-Phosphatidyl-D-myo-inositol 4,5-bisphosphate <=> ADP + Phosphatidylinositol-3,4,5-trisphosphate (R04545, EC 2.7.1.153). Catalysed by phosphatidylinositol-4,5-bisphosphate 3-kinase catalytic subunit alpha/beta/delta: PIK3CA (141744440), PIK3CB (141745454), PIK3CD (141751872); phosphoinositide-3-kinase regulatory subunit alpha/beta/delta: PIK3R2, PIK3R1, PIK3R3.
Phosphatidylinositol-3,4,5-trisphosphate => 1-Phosphatidyl-D-myo-inositol 4,5-bisphosphate. Phosphatidylinositol-3,4,5-trisphosphate + H2O <=> 1-Phosphatidyl-D-myo-inositol 4,5-bisphosphate + Orthophosphate (R04513, EC 3.1.3.67). Catalysed by phosphatidylinositol-3,4,5-trisphosphate 3-phosphatase and dual-specificity protein phosphatase PTEN: PTEN.
1-Phosphatidyl-D-myo-inositol 4,5-bisphosphate => 1-Phosphatidyl-1D-myo-inositol 5-phosphate. 1-Phosphatidyl-D-myo-inositol 4,5-bisphosphate + H2O <=> 1-Phosphatidyl-1D-myo-inositol 5-phosphate + Orthophosphate (R08981, EC 3.1.3.78). Catalysed by phosphatidylinositol-4,5-bisphosphate 4-phosphatase: PIP4P1 (141737265), PIP4P2 (141739679).
Phosphatidylinositol-3,4,5-trisphosphate => 1-Phosphatidyl-1D-myo-inositol 3,4-bisphosphate. Phosphatidylinositol-3,4,5-trisphosphate + H2O <=> 1-Phosphatidyl-1D-myo-inositol 3,4-bisphosphate + Orthophosphate (R09827, EC 3.1.3.36, 3.1.3.86). Catalysed by inositol polyphosphate 5-phosphatase INPP5B/F: INPP5B, OCRL; phosphatidylinositol-3,4,5-trisphosphate 5-phosphatase 1: INPP5D (141745009); phosphatidylinositol-3,4,5-trisphosphate 5-phosphatase 2: INPPL1 (141737479), 141748292; inositol polyphosphate 5-phosphatase INPP5E: INPP5E; synaptojanin: SYNJ2, SYNJ1.
1-Phosphatidyl-1D-myo-inositol 3,4-bisphosphate => 1-Phosphatidyl-1D-myo-inositol 4-phosphate. 1-Phosphatidyl-1D-myo-inositol 3,4-bisphosphate + H2O <=> 1-Phosphatidyl-1D-myo-inositol 4-phosphate + Orthophosphate (R06875, EC 3.1.3.64). Catalysed by myotubularin: MTM1.
1-Phosphatidyl-1D-myo-inositol 4-phosphate => 1,2-Diacyl-sn-glycerol + 1D-myo-Inositol 1,4-bisphosphate. 1-Phosphatidyl-1D-myo-inositol 4-phosphate + H2O <=> 1D-myo-Inositol 1,4-bisphosphate + 1,2-Diacyl-sn-glycerol (R10952, EC 3.1.4.11). Catalysed by phosphatidylinositol phospholipase C, gamma-1: 141739865, PLCG1; phosphatidylinositol phospholipase C, delta: PLCD3, PLCD1, PLCD4; phosphatidylinositol phospholipase C, beta: PLCB4, PLCB1, PLCB2; phosphatidylinositol phospholipase C, gamma-2: PLCG2; phosphatidylinositol phospholipase C, epsilon: PLCE1; phosphatidylinositol phospholipase C, zeta: PLCZ1.
1-Phosphatidyl-1D-myo-inositol 4-phosphate => 1-Phosphatidyl-D-myo-inositol. 1-Phosphatidyl-1D-myo-inositol 4-phosphate + H2O <=> 1-Phosphatidyl-D-myo-inositol + Orthophosphate (R11680, EC 3.1.3.-). Catalysed by phosphatidylinositol 4-phosphatase: SACM1L (141738976); phosphatidylinositol 4-phosphatase: INPP5F (141744724).
1-Phosphatidyl-D-myo-inositol => 1-Phosphatidyl-1D-myo-inositol 5-phosphate. ATP + 1-Phosphatidyl-D-myo-inositol <=> ADP + 1-Phosphatidyl-1D-myo-inositol 5-phosphate (R10951, EC 2.7.1.150). Catalysed by 1-phosphatidylinositol-3-phosphate 5-kinase: PIKFYVE.

[Other genes on the map]
CALM3 (141734954): (RefSeq) calmodulin-3 isoform X1 [K02183]
141737664: calmodulin, striated muscle [K02183]
CALM2 (141740653): (RefSeq) calmodulin-2 [K02183]
CALM1 (141742668): (RefSeq) calmodulin-1 [K02183]
CALML4 (141748242): (RefSeq) calmodulin-like protein 4 [K02183]
PRKCA (141751399): (RefSeq) protein kinase C alpha type isoform X1 [K02677; EC 2.7.11.13]
ITPR1 (141749538): inositol 1,4,5-triphosphate receptor type 1 [K04958]
ITPR2 (141743389): inositol 1,4,5-triphosphate receptor type 2 [K04959]
BPNT2 (141739561): Golgi-resident PAP phosphatase [K15759; EC 3.1.3.7]
PRKCB (141747800): classical protein kinase C beta type [K19662; EC 2.7.11.13]

The pathway described above: Phosphatidylinositol signaling system - Larus michahellis (yellow-legged gull)
KEGG pathway lmic04070
Class: Environmental Information Processing > Signal transduction
